Pathway: Butanoate metabolism - Crateriforma conspicua
KEGG pathway ccop00650
Organism: Crateriforma conspicua (Prokaryotes > Bacteria > Planctomycetota > Crateriforma)
Genes are placed on KEGG's reference pathway by orthology. The organism may not use every step.
Class: Metabolism > Carbohydrate metabolism

Reactions:
  Succinate semialdehyde => Succinate. Succinate semialdehyde + NAD+ + H2O <=> Succinate + NADH + H+ (R00713, EC 1.2.1.16). Catalysed by succinate-semialdehyde dehydrogenase / glutarate-semialdehyde dehydrogenase: gabD1 (Mal65_15250), gabD_2 (Mal65_52310).
  Succinate semialdehyde => Succinate. Succinate semialdehyde + NADP+ + H2O <=> Succinate + NADPH + H+ (R00714, EC 1.2.1.16, 1.2.1.79). Catalysed by succinate-semialdehyde dehydrogenase / glutarate-semialdehyde dehydrogenase: gabD1, gabD_2.
  Succinate <=> Fumarate. Quinone + Succinate <=> Hydroquinone + Fumarate (R02164, EC 1.3.5.1). Catalysed by succinate dehydrogenase flavoprotein subunit: frdA (Mal65_34190); succinate dehydrogenase iron-sulfur subunit: frdB (Mal65_34200); succinate dehydrogenase cytochrome b subunit: sdhC (Mal65_34180).
  Pyruvate => (S)-2-Acetolactate. (S)-2-Acetolactate + CO2 <=> 2 Pyruvate (R00226, EC 2.2.1.6). Catalysed by acetolactate synthase I/II/III large subunit: ilvG (Mal65_18250); acetolactate synthase I/III small subunit: ilvH (Mal65_33630).
  Pyruvate => Acetyl-CoA. 2 Reduced ferredoxin + Acetyl-CoA + CO2 + 2 H+ <=> 2 Oxidized ferredoxin + Pyruvate + CoA (R01196, EC 1.2.7.1, 1.2.7.11). Catalysed by 2-oxoglutarate/2-oxoacid ferredoxin oxidoreductase subunit alpha: korA (Mal65_28100); 2-oxoglutarate/2-oxoacid ferredoxin oxidoreductase subunit beta: korB (Mal65_28110); pyruvate-ferredoxin/flavodoxin oxidoreductase: nifJ_1 (Mal65_03940), nifJ_2 (Mal65_28770).
  Butanoyl-CoA <=> Butanoylphosphate. Butanoyl-CoA + Orthophosphate <=> CoA + Butanoylphosphate (R01174, EC 2.3.1.19). Catalysed by phosphate butyryltransferase: pta_2 (Mal65_48160).
  (S)-3-Hydroxybutanoyl-CoA <=> Acetoacetyl-CoA. (S)-3-Hydroxybutanoyl-CoA + NADP+ <=> Acetoacetyl-CoA + NADPH + H+ (R01976, EC 1.1.1.157). Catalysed by 3-hydroxybutyryl-CoA dehydrogenase: mmgB (Mal65_01250).
  Glutaconyl-1-CoA => Crotonoyl-CoA. Glutaconyl-1-CoA <=> Crotonoyl-CoA + CO2 (R03028, EC 1.3.8.6, 7.2.4.5). Catalysed by carboxybiotin decarboxylase: gcdB (Mal65_39270); glutaconyl-CoA/methylmalonyl-CoA decarboxylase subunit gamma: gcdC (Mal65_39250), cfiA (Mal65_44070); glutaconyl-CoA/methylmalonyl-CoA decarboxylase subunit delta: oadG (Mal65_39260).

Other genes on the map:
  Mal65_53120: D-arabitol-phosphate dehydrogenase [K28749; EC 1.1.1.389]
